LIG4: predicted functional interactions
Reactome functional interaction network. Organism: Homo sapiens.

- LIG4 has a predicted functional interaction (classifier score) with APEX1 (0.89), ATM (0.94), ATR (0.90), LIG1 (0.89), NBN (0.93), RAD50 (0.89).